Organism: Chara braunii
Source: MapMan bin assignment (PLAZA 5.0)

Component FtsH1/2/5/6/8 (2):
CBR_g36283, CBR_g4126

Component FtsH7/9 (1):
CBR_g26105

MapMan bin: Protein homeostasis > proteolysis > metallopeptidase activities > FtsH endopeptidase activities > FtsH plastidial protease complexes
Identifier: 19.4.5.8.2
Parent bin: Protein homeostasis > proteolysis > metallopeptidase activities > FtsH endopeptidase activities
Child terms with annotated genes: Protein homeostasis > proteolysis > metallopeptidase activities > FtsH endopeptidase activities > FtsH plastidial protease complexes > component FtsH1/2/5/6/8 (2); Protein homeostasis > proteolysis > metallopeptidase activities > FtsH endopeptidase activities > FtsH plastidial protease complexes > component FtsH7/9 (1)
